L-threonine biosynthesis in Nannochloropsis salina CCMP1776

Class: Amino-acid biosynthesis. Proteins placed by automatic annotation (unreviewed entries).

Sub-pathway: L-threonine from L-aspartate
Step 1 of 5: aspartate kinase (EC 2.7.2.4). Genes: NSK_001573 (A0A4D9D6A5)
  L-aspartate + ATP = 4-phospho-L-aspartate + ADP [RHEA:23776]
Step 1 of 5: aspartate kinase (EC 2.7.2.4); homoserine dehydrogenase (EC 1.1.1.3). Genes: NSK_000172 (A0A4D9DEL9)
  L-aspartate + ATP = 4-phospho-L-aspartate + ADP [RHEA:23776]
  L-homoserine + NADP(+) = L-aspartate 4-semialdehyde + NADPH + H(+) [RHEA:15761]
Step 2 of 5: aspartate-semialdehyde dehydrogenase (EC 1.2.1.11). Genes: NSK_007945 (A0A4D9CVX0), NSK_004895 (A0A4D9D1A6)
  L-aspartate 4-semialdehyde + phosphate + NADP(+) = 4-phospho-L-aspartate + NADPH + H(+) [RHEA:24284]
Step 3 of 5: homoserine dehydrogenase (EC 1.1.1.3). Genes: NSK_007718 (A0A4D9CU41)
  L-homoserine + NADP(+) = L-aspartate 4-semialdehyde + NADPH + H(+) [RHEA:15761]
Step 4 of 5: homoserine kinase (EC 2.7.1.39). Genes: NSK_004755 (A0A4D9CWF4)
  L-homoserine + ATP = O-phospho-L-homoserine + ADP + H(+) [RHEA:13985]

Not placed at a step:
Other members. Genes: NSK_002475 (A0A4D9D7B4)
